A KEGG organism pathway
Organism: Vibrio owensii (Prokaryotes > Bacteria > other Gammaproteobacteria > Vibrio)
Projected from a reference pathway through KEGG orthologs, so not all of it need apply to this organism.

[Reaction sequence 1]
(1) Phosphatidate => CDP-diacylglycerol. CTP + Phosphatidate <=> Diphosphate + CDP-diacylglycerol (R01799, EC 2.7.7.41). Catalysed by phosphatidate cytidylyltransferase: A9237_12475.
(2) CDP-diacylglycerol => Phosphatidylserine. CDP-diacylglycerol + L-Serine <=> CMP + Phosphatidylserine (R01800, EC 2.7.8.8). Catalysed by CDP-diacylglycerol---serine O-phosphatidyltransferase: pssA (A9237_09040).
(3) Phosphatidylserine => Phosphatidylethanolamine. Phosphatidylserine <=> Phosphatidylethanolamine + CO2 (R02055, EC 4.1.1.65). Catalysed by phosphatidylserine decarboxylase: A9237_09545.

[Further reactions]
* 1,2-Diacyl-sn-glycerol => Phosphatidate. ATP + 1,2-Diacyl-sn-glycerol <=> ADP + Phosphatidate (R02240, EC 2.7.1.107). Catalysed by diacylglycerol kinase (ATP): A9237_07240, A9237_18845.
* Phosphatidylcholine => 1-Acyl-sn-glycero-3-phosphocholine. Phosphatidylcholine + H2O <=> 1-Acyl-sn-glycero-3-phosphocholine + Fatty acid (R01315, EC 3.1.1.4). Catalysed by phospholipase A1/A2: A9237_01610.
* Phosphatidylcholine => 2-Acyl-sn-glycero-3-phosphocholine. Phosphatidylcholine + H2O <=> 2-Acyl-sn-glycero-3-phosphocholine + Fatty acid (R01316, EC 3.1.1.32). Catalysed by phospholipase A1/A2: A9237_01610.
* sn-Glycero-3-phosphocholine => sn-Glycerol 3-phosphate + Choline. sn-Glycero-3-phosphocholine + H2O <=> Choline + sn-Glycerol 3-phosphate (R01030, EC 3.1.4.46). Catalysed by glycerophosphoryl diester phosphodiesterase: A9237_12115, A9237_16765, A9237_23600.
* sn-Glycerol 3-phosphate <=> Glycerone phosphate. sn-Glycerol 3-phosphate + NAD+ <=> Glycerone phosphate + NADH + H+ (R00842, EC 1.1.1.94). Catalysed by glycerol-3-phosphate dehydrogenase (NAD(P)+): A9237_09505.
* 1-Acyl-sn-glycerol 3-phosphate => Phosphatidate. Phosphatidate + CoA <=> 1-Acyl-sn-glycerol 3-phosphate + Acyl-CoA (R02241, EC 2.3.1.51). Catalysed by 1-acyl-sn-glycerol-3-phosphate acyltransferase: A9237_10465.
* sn-Glycerol 3-phosphate <=> Glycerone phosphate. sn-Glycerol 3-phosphate + NADP+ <=> Glycerone phosphate + NADPH + H+ (R00844, EC 1.1.1.94). Catalysed by glycerol-3-phosphate dehydrogenase (NAD(P)+): A9237_09505.
* sn-Glycerol 3-phosphate <=> Glycerone phosphate. sn-Glycerol 3-phosphate + FAD <=> Glycerone phosphate + FADH2 (R00848, EC 1.1.5.3). Catalysed by glycerol-3-phosphate dehydrogenase: A9237_12090.
* sn-Glycerol 3-phosphate => 1-Acyl-sn-glycerol 3-phosphate. sn-Glycerol 3-phosphate + Acyl-CoA <=> 1-Acyl-sn-glycerol 3-phosphate + CoA (R00851, EC 2.3.1.15). Catalysed by glycerol-3-phosphate O-acyltransferase: A9237_08915.
* sn-Glycerol 3-phosphate => 1-Acyl-sn-glycerol 3-phosphate. Acyl phosphate + sn-Glycerol 3-phosphate <=> 1-Acyl-sn-glycerol 3-phosphate + Orthophosphate (R12241, EC 2.3.1.275). Catalysed by acyl phosphate:glycerol-3-phosphate acyltransferase: A9237_06345.
* Phosphatidylserine => 2-Acyl-sn-glycero-3-phosphoserine. Phosphatidylserine + H2O <=> 2-Acyl-sn-glycero-3-phosphoserine + Fatty acid (R04034, EC 3.1.1.32). Catalysed by phospholipase A1/A2: A9237_01610.
* Phosphatidylethanolamine => 1-Acyl-sn-glycero-3-phosphoethanolamine. Phosphatidylethanolamine + H2O <=> 1-Acyl-sn-glycero-3-phosphoethanolamine + Fatty acid (R02053, EC 3.1.1.4). Catalysed by phospholipase A1/A2: A9237_01610.
* sn-Glycero-3-phosphoethanolamine => Ethanolamine + sn-Glycerol 3-phosphate. sn-Glycero-3-phosphoethanolamine + H2O <=> Ethanolamine + sn-Glycerol 3-phosphate (R01470, EC 3.1.4.46). Catalysed by glycerophosphoryl diester phosphodiesterase: A9237_12115, A9237_16765, A9237_23600.
* Phosphatidylethanolamine => 2-Acyl-sn-glycero-3-phosphoethanolamine. Phosphatidylethanolamine + H2O <=> 2-Acyl-sn-glycero-3-phosphoethanolamine + Fatty acid (R02054, EC 3.1.1.32). Catalysed by phospholipase A1/A2: A9237_01610.
* CDP-diacylglycerol => Phosphatidylglycerophosphate. CDP-diacylglycerol + sn-Glycerol 3-phosphate <=> CMP + Phosphatidylglycerophosphate (R01801, EC 2.7.8.5). Catalysed by CDP-diacylglycerol---glycerol-3-phosphate 3-phosphatidyltransferase: A9237_14550.
* Phosphatidylglycerophosphate => Phosphatidylglycerol. Phosphatidylglycerophosphate + H2O <=> Phosphatidylglycerol + Orthophosphate (R02029, EC 3.1.3.27). Catalysed by phosphatidylglycerophosphatase A: A9237_04980; phosphatidylglycerophosphatase B: A9237_16650.
* Phosphatidylglycerol => Cardiolipin. 2 Phosphatidylglycerol <=> Cardiolipin + Glycerol (R07390, EC 2.7.8.-). Catalysed by cardiolipin synthase A/B: A9237_02025.
* Phosphatidylglycerol => Cardiolipin. Phosphatidylglycerol + Phosphatidylethanolamine <=> Cardiolipin + Ethanolamine (R11062, EC 2.7.8.-). Catalysed by cardiolipin synthase C: A9237_22795, A9237_24190.

[Other genes on the map]
* A9237_08785: lysophospholipase [K01048; EC 3.1.1.5]

Name of this pathway: Glycerophospholipid metabolism - Vibrio owensii
KEGG pathway vow00564
Class: Metabolism > Lipid metabolism

[Modules complete in this genome]
* Phosphatidylethanolamine (PE) biosynthesis, PA => PS => PE (M00093)
